One subsystem of Gut microbiome atlas model msp_1601, a genome-scale metabolic model of unclassified Clostridium (metagenomic species pangenome msp_1601): 6 reactions.
The model file names no subsystems; reactions are grouped by the subsystem or pathway that their identifiers have in BiGG, VMH, KEGG or MetaCyc, so a group may be only a fragment of its pathway.

1. 1-(5-Phospho-D-ribosyl)-ATP:pyrophosphate phosphoribosyl-transferase, EC 2.4.2.17
   ATP + PRPP → PPi + Phosphoribosyl-ATP  (cytosol)

2. L-Histidinol-phosphate phosphohydrolase, EC 3.1.3.15
   H2O + L-histidinol-phosphate → Phosphate + H+ + L-Histidinol  (cytosol)

3. Imidazole acetaldehyde:NAD+ oxidoreductase, EC 1.2.1.3
   H2O + NAD + Imidazole acetaldehyde → NADH + 2 H+ + 4-Imidazoleacetate  (cytosol)

4. N-(5'-Phospho-D-ribosylformimino)-5-amino-1-, EC 5.3.1.16
   phosphoribosylformiminoaicar-phosphate ⇌ phosphoribulosylformimino-AICAR-phosphate  (cytosol)

5. Imidazole-glycerol-3-phosphate synthase, EC 2.4.2.-, 4.1.3.-, 4.3.2.10
   L-Glutamine + phosphoribulosylformimino-AICAR-phosphate → L-Glutamate + H+ + D-erythro-imidazol-glycerol-phosphate + AICAR  (cytosol)

6. D-erythro-1-(Imidazol-4-yl)glycerol 3-phosphate hydro-lyase, EC 4.2.1.19
   D-erythro-imidazol-glycerol-phosphate → H2O + imidazole acetol-phosphate  (cytosol)

Subsystem: Histidine metabolism